Adenosylcobalamin biosynthesis in Oceanicola granulosus HTCC2516

Class: Cofactor biosynthesis. Proteins placed by automatic annotation (unreviewed entries).

Sub-pathway: cob(II)yrinate a,c-diamide from precorrin-2 (aerobic route)
Step 9 of 10: hydrogenobyrinic acid a,c-diamide synthase (glutamine-hydrolyzing) (EC 6.3.5.9). Genes: cobB (OG2516_03595, Q2CG92)
  hydrogenobyrinate + 2 L-glutamine + 2 ATP + 2 H2O = hydrogenobyrinate a,c-diamide + 2 L-glutamate + 2 ADP + 2 phosphate + 2 H(+) [RHEA:12544]

Sub-pathway: cob(II)yrinate a,c-diamide from sirohydrochlorin (anaerobic route)
Step 6 of 10: cobalt-precorrin-5B (C(1))-methyltransferase (EC 2.1.1.195). Genes: cbiD (OG2516_03585, Q2CG94)
  Co-precorrin-5B + S-adenosyl-L-methionine = Co-precorrin-6A + S-adenosyl-L-homocysteine [RHEA:26285]

Sub-pathway: adenosylcobalamin from cob(II)yrinate a,c-diamide
Step 2 of 7: corrinoid adenosyltransferase (EC 2.5.1.17). Genes: OG2516_09138 (Q2CA94), OG2516_08643 (Q2CAW7)
  2 cob(II)yrinate a,c diamide + reduced [electron-transfer flavoprotein] + 2 ATP = 2 adenosylcob(III)yrinate a,c-diamide + 2 triphosphate + oxidized [electron-transfer flavoprotein] + 3 H(+) [RHEA:11528]
  2 cob(II)alamin + reduced [electron-transfer flavoprotein] + 2 ATP = 2 adenosylcob(III)alamin + 2 triphosphate + oxidized [electron-transfer flavoprotein] + 3 H(+) [RHEA:28671]
Step 5 of 7: adenosylcobinamide-phosphate guanylyltransferase (EC 2.7.7.62); adenosylcobinamide kinase (EC 2.7.1.156). Genes: OG2516_07777 (Q2CI99)
  adenosylcob(III)inamide phosphate + GTP + H(+) = adenosylcob(III)inamide-GDP + diphosphate [RHEA:22712]
  adenosylcob(III)inamide + ATP = adenosylcob(III)inamide phosphate + ADP + H(+) [RHEA:15769]
  adenosylcob(III)inamide + GTP = adenosylcob(III)inamide phosphate + GDP + H(+) [RHEA:15765]
Step 7 of 7: adenosylcobinamide-GDP ribazoletransferase (EC 2.7.8.26). Genes: cobS (OG2516_15724, Q2CBW9)
  alpha-ribazole 5'-phosphate + adenosylcob(III)inamide-GDP = adenosylcob(III)alamin 5'-phosphate + GMP + H(+) [RHEA:23560]
  alpha-ribazole + adenosylcob(III)inamide-GDP = adenosylcob(III)alamin + GMP + H(+) [RHEA:16049]

Not placed at a step:
Other members. Genes: OG2516_09118 (Q2CA98), OG2516_09113 (Q2CA99), OG2516_09108 (Q2CAA0), OG2516_09103 (Q2CAA1), cobQ (OG2516_04788, Q2CAB2), OG2516_09098 (Q2CCN0), OG2516_03580 (Q2CG95), cobD (OG2516_10811, Q2CK41)
